superpathway of scopolin and esculin biosynthesis

Organism: Brassica oleracea var. capitata
Source: Boleracea_capitataCyc enzyme list, placed on PMN pathways by enzyme name (computationally predicted pathway/genome database)

Reaction steps:
[phenylpropanoid biosynthesis, initial reactions]
1. L-phenylalanine => trans-cinnamate + ammonium (EC 4.3.1.25, 4.3.1.24; PHENYLALANINE-AMMONIA-LYASE-RXN)
   enzyme: phenylalanine ammonia-lyase, encoded by Bol025102, Bol025522, Bol037689, Bol006745, Bol005084, Bol005493, Bol005411
2. H+ + trans-cinnamate + dioxygen + NADPH => H2O + NADP+ + 4-coumarate (EC 1.14.13.11; TRANS-CINNAMATE-4-MONOOXYGENASE-RXN)
   enzyme: cinnamate 4-hydroxylase, encoded by Bol033347, Bol033349, Bol006704, Bol004608, Bol004610
3. 4-coumarate => (E)-2,4-dihydroxycinnamate (EC 1; RXN-14167)
   no enzyme is linked to this step in the database
4. (E)-2,4-dihydroxycinnamate => (Z)-2,4-dihydroxycinnamate (EC 5.2; RXN-14166)
   no enzyme is linked to this step in the database
5. (Z)-2,4-dihydroxycinnamate => umbelliferone (RXN-14168)
   no enzyme is linked to this step in the database
6. umbelliferone => esculetin (RXN-14165)
   no enzyme is linked to this step in the database
7. S-adenosyl-L-methionine + esculetin => scopoletin + S-adenosyl-L-homocysteine + H+ (EC 2.1.1; RXN-13473)
   no enzyme is linked to this step in the database
8. H+ + 4-coumarate + NADPH + dioxygen => trans-caffeate + H2O + NADP+ (EC 1.14.14.96; RXN-1103)
   enzyme: 4-coumarte,NADPH:oxygen oxidoreductase (3-hydroxylating), encoded by Bol005134, Bol006894, Bol020585, Bol043713
   follows step 2
9. S-adenosyl-L-methionine + trans-caffeate => H+ + ferulate + S-adenosyl-L-homocysteine (EC 2.1.1.68; RXN-1104)
   enzyme: caffeate O-methyltransferase, encoded by Bol014177, Bol014175, Bol013024, Bol027968, Bol038832, Bol038831, Bol038834, Bol038837, Bol042352, Bol039614, Bol013098, Bol013100, Bol013097, Bol039613, Bol013101
10. ferulate + 2-oxoglutarate + dioxygen => (E)-6'-hydroxyferulate + succinate + CO2 (RXN-14071)
   no enzyme is linked to this step in the database
11. (E)-6'-hydroxyferulate => (Z)-6'-hydroxyferulate (EC 5.2; RXN-14070)
   no enzyme is linked to this step in the database
12. (Z)-6'-hydroxyferulate => scopoletin (RXN-14072)
   no enzyme is linked to this step in the database
13. UDP-α-D-glucose + scopoletin => H+ + scopolin + UDP (EC 2.4.1.128; SCOPOLETIN-GLUCOSYLTRANSFERASE-RXN)
   no enzyme is linked to this step in the database
   follows step 7
14. esculetin + D-glucopyranose <=> esculin + H2O (EC 2.4.1; RXN-13470)
   enzyme: cichoriin transglucosylase (6-O-glucosyltransferase activity), encoded by Bol023070, Bol014061
   follows step 6

Genes (33): Bol025102, Bol025522, Bol037689, Bol006745, Bol005084, Bol005493, Bol005411, Bol033347, Bol033349, Bol006704, Bol004608, Bol004610, Bol005134, Bol006894, Bol020585, Bol043713, Bol014177, Bol014175, Bol013024, Bol027968, Bol038832, Bol038831, Bol038834, Bol038837, Bol042352, Bol039614, Bol013098, Bol013100, Bol013097, Bol039613, Bol013101, Bol023070, Bol014061

Identifier: PWY-7186
Synonyms: post-harvest physiological deterioration hydroxycoumarin and hydrocycoumarin glucoside biosynthesis; PPD hydroxycoumarin and hydrocycoumarin glucoside biosynthesis
Pathway class: Coumarins Biosynthesis
Sub-pathways: phenylpropanoid biosynthesis, initial reactions

Summary (from the reference record of this pathway):
General Background In cassava, rapid post-harvest physiological deterioration (PPD) causes significant losses for farmers each year. Cassava is an important staple food crop in developing countries and serves as the second highest source of calories in sub-Saharan Africa. Unfortunately, around a quarter of the annual cassava crop can be lost due to PPD in Africa [PMID 21526968]. Therefore, efforts are underway to characterize the biochemical pathways that contribute to PPD. The formation of scopolin,scopoletin, esculin, and esculetin begins in cassava plants shortly after they are cut and there is strong evidence that scopoletin contributes to the deterioration of cassava tubers. Scopoletin (7-hydroxy-6-methoxy coumarin) is a hydroxycoumarin. It is found in a number of plant species including Arabidopsis, cassava, sweet potato, sunflower, cotton and tobacco [PMID 19004461, 18547395]. Scopoletin is thought to be involved in plant defense responses. In tobacco, accumulation of scopoletin was shown to strongly correlate with tobacco mosaic virus-induced localized acquired resistance [PMID 12060240]. Scopoletin appears to have many pharmacological effects as well, such as antidepressant [PMID 20599906], anti-arthritic [PMID 21078410],and anti-gastro-esophageal inflammatory [PMID 21163341]. It may also help to ameliorate insulin resistance [PMID 20886413] treat of hypertriglyceridemia [PMID 17786283]. In addition, it was also shown to have antitermite activity [PMID 20563628]. About This Pathway Despite the importance of this pathway for plant and human health, many details on the reactions and enzymes involved in scopolin and scopoletin biosynythesis remain unclear, and may differ between different species. The first reaction, presumably catalyzed by a phenylalanine ammonia lyase in cassava, is likely found in all species. However, the downstream reactions including hydroxylations, isomerizations, etc., are generally less-well characterized and likely less conserved. For instance, genetic and biochemical evidence in Arabidopsis support the conclusion that in this species scopoletin is derived from feruloyl-CoA, not ferulate [PMID 18547395], as shown in the scopoletin biosynthesis parthway. However, experiments carried out using isotopically labeled substrates did not reveal a CoA dependence for scopolin biosynthesis in cassava as depicted in this pathway [PMID 19004461]. At least three different biosynthetic routes for scopolin have been suggested [PMID 19004461] however, isotopic feeding experiments reveal that the dominant pathway for scopolin biosynthesis proceeds through ferulate. In contrast, esculetin and esculin are primarily made via 2'4'-dihydroxycinnamate. Only a small amount of esculetin is methylated to form scopoletin in Manihot esculenta [PMID 19004461].
